Lipoprotein biosynthesis (signal peptide cleavage) in Bifidobacterium erythrocebi

Class: Protein modification. Proteins placed by automatic annotation (unreviewed entries).

Other members. Genes: lspA (G1C98_0574, A0A7Y0HUP7)
